# Cysteine and methionine metabolism - Astyanax mexicanus (Mexican tetra)
KEGG pathway amex00270
Organism: Astyanax mexicanus (Mexican tetra) (Eukaryotes > Animals > Fishes > Characiformes)
Projected from a reference pathway through KEGG orthologs, so not all of it need apply to this organism.
Class: Metabolism > Amino acid metabolism

Cysteine and methionine are sulfur-containing amino acids. Cysteine is synthesized from serine through different pathways in different organism groups. In bacteria and plants, cysteine is converted from serine (via acetylserine) by transfer of hydrogen sulfide. In animals, methionine-derived homocysteine is used as sulfur source and its condensation product with serine (cystathionine) is converted to cysteine. Cysteine is metabolized to pyruvate in multiple routes. Methionine is an essential amino acid, which animals cannot synthesize. In bacteria and plants, methionine is synthesized from aspartate. S-Adenosylmethionine (SAM), synthesized from methionine and ATP, is a methyl group donor in many important transfer reactions including DNA methylation for regulation of gene expression. SAM may also be used to regenerate methionine in the methionine salvage pathway.

## Methionine salvage pathway (module M00034, complete in this genome)
Step 1: L-Methionine => S-Adenosyl-L-methionine. Orthophosphate + Diphosphate + S-Adenosyl-L-methionine <=> ATP + L-Methionine + H2O (R00177, EC 2.5.1.6). Catalysed by S-adenosylmethionine synthetase: 103028621, mat2ab (103044681), mat2b (103032436), mat2aa (103039813), mat1a (103041217), mat2al (103022635).
Step 2: S-Adenosyl-L-methionine => S-Adenosylmethioninamine. S-Adenosyl-L-methionine + H+ <=> S-Adenosylmethioninamine + CO2 (R00178, EC 4.1.1.50). Catalysed by S-adenosylmethionine decarboxylase: amd1 (103033968).
Step 3: S-Adenosylmethioninamine => 5'-Methylthioadenosine. S-Adenosylmethioninamine + Putrescine <=> 5'-Methylthioadenosine + Spermidine (R01920, EC 2.5.1.16). Catalysed by spermidine synthase: srm (103022244).
Step 4: 5'-Methylthioadenosine => 5-Methylthio-D-ribose. Reaction R01401. No gene is listed for this step.
Step 5: 5-Methylthio-D-ribose => S-Methyl-5-thio-D-ribose 1-phosphate. Reaction R04143. No gene is listed for this step.
  Alternative to steps 4-5: 5'-Methylthioadenosine => S-Methyl-5-thio-D-ribose 1-phosphate. 5'-Methylthioadenosine + Orthophosphate <=> Adenine + S-Methyl-5-thio-D-ribose 1-phosphate (R01402, EC 2.4.2.28). Catalysed by 5'-methylthioadenosine phosphorylase: mtap (111189394); purine-nucleoside/S-methyl-5'-thioadenosine phosphorylase / adenosine deaminase: lacc1 (103025265).
Step 6: S-Methyl-5-thio-D-ribose 1-phosphate <=> S-Methyl-5-thio-D-ribulose 1-phosphate (R04420, EC 5.3.1.23). Catalysed by methylthioribose-1-phosphate isomerase: mri1 (103030145).
Step 7: S-Methyl-5-thio-D-ribulose 1-phosphate => 2,3-Diketo-5-methylthiopentyl-1-phosphate. S-Methyl-5-thio-D-ribulose 1-phosphate <=> 2,3-Diketo-5-methylthiopentyl-1-phosphate + H2O (R07392, EC 4.2.1.109). Catalysed by methylthioribulose-1-phosphate dehydratase: 103033695.
Step 8: 2,3-Diketo-5-methylthiopentyl-1-phosphate => 2-Hydroxy-3-keto-5-methylthiopentenyl-1-phosphate. Reaction R07393. No gene is listed for this step.
Step 9: 2-Hydroxy-3-keto-5-methylthiopentenyl-1-phosphate => 1,2-Dihydroxy-5-(methylthio)pent-1-en-3-one. Reaction R07394. No gene is listed for this step.
  Alternative to steps 8-9: 2,3-Diketo-5-methylthiopentyl-1-phosphate => 1,2-Dihydroxy-5-(methylthio)pent-1-en-3-one. 2,3-Diketo-5-methylthiopentyl-1-phosphate + H2O <=> 1,2-Dihydroxy-5-(methylthio)pent-1-en-3-one + Orthophosphate (R07395, EC 3.1.3.77). Catalysed by enolase-phosphatase E1: enoph1 (103024728).
Step 10: 1,2-Dihydroxy-5-(methylthio)pent-1-en-3-one => 4-Methylthio-2-oxobutanoic acid. 1,2-Dihydroxy-5-(methylthio)pent-1-en-3-one + Oxygen <=> 4-Methylthio-2-oxobutanoic acid + Formate (R07364, EC 1.13.11.54). Catalysed by 1,2-dihydroxy-3-keto-5-methylthiopentene dioxygenase: adi1 (103047522).
Step 11: 4-Methylthio-2-oxobutanoic acid => L-Methionine. 4-Methylthio-2-oxobutanoic acid + L-Glutamate <=> L-Methionine + 2-Oxoglutarate (R07396, EC 2.6.1.5). Catalysed by tyrosine aminotransferase: tat (103039201).

## Methionine degradation (module M00035, complete in this genome)
Step 1: L-Methionine => S-Adenosyl-L-methionine. Reaction R00177 (103028621, mat2ab, mat2b, mat2aa, mat1a, mat2al), as in step 1 of module M00034.
Step 2: S-Adenosyl-L-methionine => S-Adenosyl-L-homocysteine. S-Adenosyl-L-methionine + DNA cytosine <=> S-Adenosyl-L-homocysteine + 5-Methylcytosine in DNA (R04858, EC 2.1.1.37). Catalysed by DNA (cytosine-5)-methyltransferase 1: dnmt1 (103044216); DNA (cytosine-5)-methyltransferase 3: 103043892, dnmt3ab (103045261); DNA (cytosine-5)-methyltransferase 3B: dnmt3bb.3 (103037932), dnmt3bb.1 (103033828), dnmt3ba (103035866).
Step 3: S-Adenosyl-L-homocysteine => L-Homocysteine. S-Adenosyl-L-homocysteine + H2O <=> Adenosine + L-Homocysteine (R00192, EC 3.13.2.1). Catalysed by adenosylhomocysteinase: ahcyl2b (103046793), ahcy (103042971), ahcyl2a (103043124), ahcyl1 (103047407).
Step 4: L-Serine + L-Homocysteine => L-Cystathionine. L-Serine + L-Homocysteine <=> L-Cystathionine + H2O (R01290, EC 4.2.1.22). Catalysed by cystathionine beta-synthase: cbsb (103030674), cbsa (103027202).

## Further reactions
  L-Cystathionine => L-Homocysteine. L-Cystathionine + H2O <=> L-Homocysteine + Ammonia + Pyruvate (R01286, EC 4.4.1.13). Catalysed by kynurenine---oxoglutarate transaminase / cysteine-S-conjugate beta-lyase / glutamine---phenylpyruvate transaminase: kyat3 (103027162), kyat1 (103046817).
  L-Homocysteine => L-Methionine. 5-Methyltetrahydrofolate + L-Homocysteine <=> Tetrahydrofolate + L-Methionine (R00946, EC 2.1.1.13). Catalysed by 5-methyltetrahydrofolate--homocysteine methyltransferase: mtr (103024936).
  L-Cystathionine <=> L-Cysteine. L-Cystathionine + H2O <=> L-Cysteine + Ammonia + 2-Oxobutanoate (R01001, EC 4.4.1.1). Catalysed by cystathionine gamma-lyase: cth (103034904).
  4-Methylthio-2-oxobutanoic acid => L-Methionine. L-Methionine + H2O + Oxygen <=> 4-Methylthio-2-oxobutanoic acid + Ammonia + Hydrogen peroxide (R00648, EC 1.4.3.2). Catalysed by L-amino-acid oxidase: 103030984, 103034230.
  S-Adenosyl-L-methionine => S-Adenosyl-L-homocysteine. S-Adenosyl-L-methionine + Glycine <=> S-Adenosyl-L-homocysteine + Sarcosine (R00367, EC 2.1.1.20). Catalysed by glycine N-methyltransferase: gnmt (103028138).
  S-Adenosylmethioninamine => 5'-Methylthioadenosine. S-Adenosylmethioninamine + Spermidine <=> 5'-Methylthioadenosine + Spermine (R02869, EC 2.5.1.22). Catalysed by spermine synthase: sms (103023143).
  1,2-Dihydroxy-5-(methylthio)pent-1-en-3-one => 3-(Methylthio)propanoate. 1,2-Dihydroxy-5-(methylthio)pent-1-en-3-one + Oxygen <=> 3-(Methylthio)propanoate + Formate + CO (R07363, EC 1.13.11.53). Catalysed by 1,2-dihydroxy-3-keto-5-methylthiopentene dioxygenase: adi1.
  L-Homocysteine => L-Methionine. Betaine + L-Homocysteine <=> N,N-Dimethylglycine + L-Methionine (R02821, EC 2.1.1.5). Catalysed by betaine-homocysteine S-methyltransferase: bhmt (103034807).
  L-Homocysteine => L-Methionine. S-Methyl-L-methionine + L-Homocysteine <=> 2 L-Methionine (R11063, EC 2.1.1.10). Catalysed by homocysteine S-methyltransferase: zgc:172121 (103040478).
  2-Oxobutanoate <=> (S)-2-Aminobutanoate. (S)-2-Aminobutanoate + 2-Oxoglutarate <=> 2-Oxobutanoate + L-Glutamate (R10991, EC 2.6.1.42). Catalysed by branched-chain amino acid aminotransferase: bcat2 (111193094), bcat1 (103039877).
  (S)-2-Aminobutanoate => gamma-L-Glutamyl-L-2-aminobutyrate. ATP + L-Glutamate + (S)-2-Aminobutanoate <=> ADP + Orthophosphate + gamma-L-Glutamyl-L-2-aminobutyrate (R10993, EC 6.3.2.2). Catalysed by glutamate---cysteine ligase catalytic subunit: gclc (103047245); glutamate---cysteine ligase regulatory subunit: gclm (103026947).
  gamma-L-Glutamyl-L-2-aminobutyrate => Ophthalmate. ATP + gamma-L-Glutamyl-L-2-aminobutyrate + Glycine <=> ADP + Orthophosphate + Ophthalmate (R10994, EC 6.3.2.3). Catalysed by glutathione synthase: gss (103038781).
  2-Oxobutanoate <=> (S)-2-Aminobutanoate. L-Alanine + 2-Oxobutanoate <=> Pyruvate + (S)-2-Aminobutanoate (R10992, EC 2.6.1.44). Catalysed by alanine-glyoxylate transaminase / (R)-3-amino-2-methylpropionate-pyruvate transaminase: agxt2 (103047265).
  L-Cysteine <=> Pyruvate. L-Cysteine + H2O <=> Hydrogen sulfide + Pyruvate + Ammonia (R00782, EC 4.4.1.1, 4.4.1.13). Catalysed by kynurenine---oxoglutarate transaminase / cysteine-S-conjugate beta-lyase / glutamine---phenylpyruvate transaminase: kyat3, kyat1; cystathionine gamma-lyase: cth.
  L-Cysteine => 3-Sulfino-L-alanine. L-Cysteine + Oxygen <=> 3-Sulfino-L-alanine (R00893, EC 1.13.11.20). Catalysed by cysteine dioxygenase: cdo1 (103041926).
  3-Sulfino-L-alanine => 3-Sulfinylpyruvate. 3-Sulfino-L-alanine + 2-Oxoglutarate <=> 3-Sulfinylpyruvate + L-Glutamate (R02619, EC 2.6.1.1). Catalysed by aspartate aminotransferase, cytoplasmic: got1l1 (103047857), got1 (103034654); aspartate aminotransferase, mitochondrial: got2a (103034182).
  Mercaptopyruvate => 3-Mercaptolactate. 3-Mercaptolactate + NAD+ <=> Mercaptopyruvate + NADH + H+ (R03104, EC 1.1.1.27). Catalysed by L-lactate dehydrogenase: ldha (103047177), ldhbb (103028647), ldhba (103033414).
  Mercaptopyruvate => Pyruvate. Mercaptopyruvate + Thioredoxin <=> Hydrogen sulfide + Pyruvate + Thioredoxin disulfide (R03105, EC 2.8.1.2). Catalysed by thiosulfate/3-mercaptopyruvate sulfurtransferase: 103028781, mpst (103029448), 125794061.
  L-Cysteine <=> Mercaptopyruvate. L-Cysteine + 2-Oxoglutarate <=> Mercaptopyruvate + Glutamate (R00896, EC 2.6.1.1). Catalysed by aspartate aminotransferase, cytoplasmic: got1l1, got1; aspartate aminotransferase, mitochondrial: got2a.
  L-Cysteate <=> 3-Sulfopyruvate. L-Cysteate + 2-Oxoglutarate <=> 3-Sulfopyruvate + L-Glutamate (R02433, EC 2.6.1.1). Catalysed by aspartate aminotransferase, cytoplasmic: got1l1, got1; aspartate aminotransferase, mitochondrial: got2a.
  L-Cystine => Thiocysteine. L-Cystine + H2O <=> Pyruvate + Ammonia + Thiocysteine (R02408, EC 4.4.1.1, 4.4.1.13). Catalysed by kynurenine---oxoglutarate transaminase / cysteine-S-conjugate beta-lyase / glutamine---phenylpyruvate transaminase: kyat3, kyat1; cystathionine gamma-lyase: cth.
  O-Phospho-L-serine <=> 3-Phosphonooxypyruvate. O-Phospho-L-serine + 2-Oxoglutarate <=> 3-Phosphonooxypyruvate + L-Glutamate (R04173, EC 2.6.1.52). Catalysed by phosphoserine aminotransferase: psat1 (103024605).
  3-Phosphonooxypyruvate <=> 3-Phospho-D-glycerate. 3-Phospho-D-glycerate + NAD+ <=> 3-Phosphonooxypyruvate + NADH + H+ (R01513, EC 1.1.1.95). Catalysed by D-3-phosphoglycerate dehydrogenase / 2-oxoglutarate reductase: phgdh (103042539).
  (2R)-3-Sulfolactate <=> 3-Sulfopyruvate. (2R)-3-Sulfolactate + NAD+ <=> 3-Sulfopyruvate + NADH + H+ (R07136, EC 1.1.1.37). Catalysed by malate dehydrogenase: mdh1ab (103033607), mdh1aa (103036835); malate dehydrogenase: mdh2 (103036822).

## Compounds on the reference map, across all species
S-Adenosyl-L-methionine; S-Adenosyl-L-homocysteine; Pyruvate; L-Alanine; L-Aspartate; Glutathione; Sulfate; L-Serine; L-Methionine; Sulfite; L-Cysteine; 2-Oxobutanoate; L-Homocysteine; 5'-Methylthioadenosine; 3-Phospho-D-glycerate; L-Homoserine; Hydrogen sulfide; Methanethiol; L-Aspartate 4-semialdehyde; L-Cystine; L-Cysteate; 3-Sulfino-L-alanine; D-Cysteine; Mercaptopyruvate; O-Acetyl-L-serine; O-Phospho-L-serine; O-Acetyl-L-homoserine; O-Succinyl-L-homoserine; S-Adenosylmethioninamine; 4-Methylthio-2-oxobutanoic acid; 1-Aminocyclopropane-1-carboxylate; L-Homocystine; Thiocysteine; Dehydroalanine; L-Cystathionine; (S)-2-Aminobutanoate; L-Methionine S-oxide; 4-Phospho-L-aspartate; 5-Methylthio-D-ribose; N-Formylmethionine; 3-Phosphonooxypyruvate; S-Inosyl-L-homocysteine; S-Ribosyl-L-homocysteine; S-Methyl-5-thio-D-ribose 1-phosphate; S-Methyl-5-thio-D-ribulose 1-phosphate; Nicotianamine; Aminoacyl-L-methionine; S-Glutathionyl-L-cysteine; 3-Sulfinylpyruvate; 3-Sulfopyruvate; 3-Mercaptolactate; S-Sulfo-L-cysteine; Ethylene; 3-(Methylthio)propanoate; Sulfur dioxide; 1-Deoxy-D-xylulose 5-phosphate; HSO3-; (S)-3-Sulfolactate; (2R)-3-Sulfolactate; 1,2-Dihydroxy-5-(methylthio)pent-1-en-3-one; 2,3-Diketo-5-methylthiopentyl-1-phosphate; 2-Hydroxy-3-keto-5-methylthiopentenyl-1-phosphate; N-Acyl-L-homoserine lactone; 5'-S-Methyl-5'-thioinosine; gamma-L-Glutamyl-L-2-aminobutyrate; Ophthalmate; S-Methyl-1-thio-D-xylulose 5-phosphate

## Modules complete in this genome
  Methionine degradation (M00035)
  Methionine salvage pathway (M00034)
  Cysteine biosynthesis, homocysteine + serine => cysteine (M00338)

## Related pathways
  Glycolysis / Gluconeogenesis; Alanine, aspartate and glutamate metabolism; Glycine, serine and threonine metabolism; Valine, leucine and isoleucine biosynthesis; Taurine and hypotaurine metabolism; Glutathione metabolism; Pyruvate metabolism; Propanoate metabolism; Pantothenate and CoA biosynthesis; Terpenoid backbone biosynthesis; Sulfur metabolism
